AGORA2 Barnesiella intestinihominis ERR1204051: Methionine and cysteine metabolism
Organism: Barnesiella intestinihominis ERR1204051
14 reactions and 11 genes.

reaction | equation | compartment | EC | gene rule | PMID
S-adenosylhomocysteine nucleosidase reversible | S-Adenosyl-L-homocysteine + H2O <-> Adenine + S-Ribosyl-L-homocysteine | cytosol | 3.2.2.9 | ERR1204051.contigs.RAST.CDS.166 and ERR1204051.contigs.RAST.CDS.166 | -
S-ribosylhomocysteine cleavage enzyme | S-Ribosyl-L-homocysteine -> 4,5-dihydroxy-2,3-pentanedione + L-homocysteine | cytosol | 4.4.1.21 | ERR1204051.contigs.RAST.CDS.165 | -
O-Acetyl-L-homoserine acetate-lyase | O-Acetyl-L-homoserine + Reduced thioredoxin + thiosulfate(2-) <-> Acetate + H+ + L-homocysteine + Sulfite + Oxidized thioredoxin | cytosol | 2.5.1.49 | ERR1204051.contigs.RAST.CDS.2604 | -
cysteine synthase (Thiosulfate) | O-Acetyl-L-serine + Reduced thioredoxin + thiosulfate(2-) <-> Acetate + L-cysteine + H+ + Sulfite + Oxidized thioredoxin | cytosol | 2.5.1.47 | ERR1204051.contigs.RAST.CDS.1832 | -
Cysteine Desulfhydrase | L-cysteine + H2O -> Hydrogen sulfide + Ammonium + Pyruvate | cytosol | 4.4.1.1 | ERR1204051.contigs.RAST.CDS.946 | -
O-acetylhomoserine (thiol)-lyase | O-Acetyl-L-homoserine + Hydrogen sulfide -> Acetate + H+ + L-homocysteine | cytosol | 2.5.1.49 | ERR1204051.contigs.RAST.CDS.2604 | -
5-MethyltetrahydrofolateL-homocysteine S-methyltransferase | 5-Methyltetrahydrofolate + L-homocysteine <-> H+ + L-methionine + 5,6,7,8-Tetrahydrofolate | cytosol | 2.1.1.13 | ERR1204051.contigs.RAST.CDS.918 or ERR1204051.contigs.RAST.CDS.2456 | -
Methionine Adenosyltransferase | ATP + H2O + L-methionine -> S-Adenosyl-L-methionine + phosphate + Diphosphate | cytosol | 2.5.1.6 | ERR1204051.contigs.RAST.CDS.1221 | -
cysteine synthase | O-Acetyl-L-serine + Hydrogen sulfide -> Acetate + L-cysteine + H+ | cytosol | 2.5.1.47 | ERR1204051.contigs.RAST.CDS.1832 | -
O-succinylhomoserine lyase (H2S), irreversible | Hydrogen sulfide + O-Succinyl-L-homoserine -> H+ + L-homocysteine + Succinate | cytosol | 4.2.99.9 | ERR1204051.contigs.RAST.CDS.2604 | -
cystathionine b-lyase | L-cystathionine + H2O -> L-homocysteine + Ammonium + Pyruvate | cytosol | 4.4.1.8 | ERR1204051.contigs.RAST.CDS.946 | -
homoserine O-succinyltransferase | L-homoserine + Succinyl-CoA -> CoA + O-Succinyl-L-homoserine | cytosol | 2.3.1.46 | ERR1204051.contigs.RAST.CDS.539 | -
Serine acetyltransferase (EC 2.3.1.30) | Acetyl-CoA + L-serine -> O-Acetyl-L-serine + CoA | cytosol | 2.3.1.30 | ERR1204051.contigs.RAST.CDS.1294 | -
L-Serine Ammonia-Lyase Ec:4.3.1.17 | L-serine -> Ammonium + Pyruvate | cytosol | 4.3.1.17 | ERR1204051.contigs.RAST.CDS.1846 and ERR1204051.contigs.RAST.CDS.1846 | -

Genes: ERR1204051.contigs.RAST.CDS.166, ERR1204051.contigs.RAST.CDS.2604, ERR1204051.contigs.RAST.CDS.946, ERR1204051.contigs.RAST.CDS.1832, ERR1204051.contigs.RAST.CDS.539, ERR1204051.contigs.RAST.CDS.1221, ERR1204051.contigs.RAST.CDS.918, ERR1204051.contigs.RAST.CDS.2456, ERR1204051.contigs.RAST.CDS.165, ERR1204051.contigs.RAST.CDS.1294, ERR1204051.contigs.RAST.CDS.1846